Heme biosynthesis in Candidatus Nanogingivalaceae bacterium

Genome GCA_015257785.3 (Other_Bacteria); 1 of 14 orthologous groups present.

- GlnS, Glutamyl-tRNA synthetase (COG0008; EC 6.1.1.17): HXK95_002335 (QWB91403.1, 485 aa)
  tRNA(Glu) + L-glutamate + ATP = L-glutamyl-tRNA(Glu) + AMP + diphosphate
Not found in this genome: HemA (COG0373), HemL (COG0001), HemB (COG0113), HemC (COG0181), HemD (COG1587), HemE (COG0407), HemF (COG0408), HemN (COG0635), FldA (COG0716), HemY (COG1232), HemJ (COG1981), HemH (COG0276), CysG2 (COG1648)
